Hydrogen sulfide biosynthesis in Mycolicibacterium aromaticivorans JS19b1 = JCM 16368

Class: Sulfur metabolism. Proteins placed by automatic annotation (unreviewed entries).

Sub-pathway: sulfite from sulfate
Step 1 of 3: sulfate adenylyltransferase (EC 2.7.7.4). Genes: cysD (Y900_019895, A0A064CLB3)
  sulfate + ATP + H(+) = adenosine 5'-phosphosulfate + diphosphate [RHEA:18133]
Step 1 of 3: sulfate adenylyltransferase (EC 2.7.7.4); adenylyl-sulfate kinase (EC 2.7.1.25). Genes: cysC (Y900_019900, A0A064CN77)
  sulfate + ATP + H(+) = adenosine 5'-phosphosulfate + diphosphate [RHEA:18133]
  adenosine 5'-phosphosulfate + ATP = 3'-phosphoadenylyl sulfate + ADP + H(+) [RHEA:24152]
